# D-Amino acid metabolism - Tepiditoga spiralis
KEGG pathway ocy00470
Organism: Tepiditoga spiralis (Prokaryotes > Bacteria > Thermotogota > Tepiditoga)
The steps and any description are KEGG's general ones. This genome's genes are matched to them by orthology.
Class: Metabolism > Metabolism of other amino acids

[Reactions]
* D-Ornithine <=> (2R,4S)-2,4-Diaminopentanoate (R02461, EC 5.4.3.5). Catalysed by D-ornithine 4,5-aminomutase subunit beta: oraE (OSSY52_03940); D-ornithine 4,5-aminomutase subunit alpha: oraS (OSSY52_03930).
* (2R,4S)-2,4-Diaminopentanoate <=> 2-Amino-4-oxopentanoic acid. (2R,4S)-2,4-Diaminopentanoate + H2O + NAD+ <=> 2-Amino-4-oxopentanoic acid + Ammonia + NADH + H+ (R04200, EC 1.4.1.12, 1.4.1.26). Catalysed by 2,4-diaminopentanoate dehydrogenase: ord (OSSY52_03900).
* (2R,4S)-2,4-Diaminopentanoate <=> 2-Amino-4-oxopentanoic acid. (2R,4S)-2,4-Diaminopentanoate + NADP+ + H2O <=> 2-Amino-4-oxopentanoic acid + NADPH + Ammonia + H+ (R04201, EC 1.4.1.12). Catalysed by 2,4-diaminopentanoate dehydrogenase: ord.
* L-Alanine <=> D-Alanine (R00401, EC 5.1.1.1). Catalysed by alanine racemase: OSSY52_11710.
* D-Alanine => D-Alanyl-D-alanine. ATP + 2 D-Alanine <=> ADP + Orthophosphate + D-Alanyl-D-alanine (R01150, EC 6.3.2.4). Catalysed by D-alanine-D-alanine ligase: ddl (OSSY52_11680).
* D-Glutamine => D-Glutamate. D-Glutamine + H2O <=> D-Glutamate + Ammonia (R01579, EC 3.5.1.2). Catalysed by phosphoribosylformylglycinamidine synthase subunit PurQ / glutaminase: purQ (OSSY52_13570).
* D-Glutamate => UDP-N-acetylmuramoyl-L-alanyl-D-glutamate. ATP + UDP-N-acetylmuramoyl-L-alanine + D-Glutamate <=> ADP + Orthophosphate + UDP-N-acetylmuramoyl-L-alanyl-D-glutamate (R02783, EC 6.3.2.9). Catalysed by UDP-N-acetylmuramoylalanine--D-glutamate ligase: murD (OSSY52_05130).
* N-Acetyl-D-glutamate <=> N-Acetyl-L-glutamate (R13097, EC 5.1.1.25). Catalysed by L-Ala-D/L-Glu epimerase / N-acetyl-D-glutamate racemase: OSSY52_12380.
* L-Glutamate <=> D-Glutamate (R00260, EC 5.1.1.3). Catalysed by glutamate racemase: murI (OSSY52_05810).
* L-Ornithine <=> D-Ornithine (R00672, EC 5.1.1.12). Catalysed by ornithine racemase: OSSY52_14890.
* D-Proline => 5-Aminopentanoate. 5-Aminopentanoate <=> D-Proline (R02825, EC 1.4.1.12). Catalysed by 2,4-diaminopentanoate dehydrogenase: ord.
* meso-2,6-Diaminoheptanedioate => L-Lysine. meso-2,6-Diaminoheptanedioate <=> L-Lysine + CO2 (R00451, EC 4.1.1.20). Catalysed by diaminopimelate decarboxylase: OSSY52_10020, lisA (OSSY52_11940).
* D-Lysine <=> (2R,5S)-2,5-Diaminohexanoate (R02852, EC 5.4.3.3). Catalysed by beta-lysine 5,6-aminomutase alpha subunit: OSSY52_05620; beta-lysine 5,6-aminomutase beta subunit: OSSY52_05610.
* (2R,5S)-2,5-Diaminohexanoate => 2-Amino-5-oxohexanoate. (2R,5S)-2,5-Diaminohexanoate + H2O + NAD+ <=> 2-Amino-5-oxohexanoate + Ammonia + NADH + H+ (R04687, EC 1.4.1.12). Catalysed by 2,4-diaminopentanoate dehydrogenase: ord.
* (2R,5S)-2,5-Diaminohexanoate => 2-Amino-5-oxohexanoate. (2R,5S)-2,5-Diaminohexanoate + H2O + NADP+ <=> 2-Amino-5-oxohexanoate + Ammonia + NADPH + H+ (R04688, EC 1.4.1.12). Catalysed by 2,4-diaminopentanoate dehydrogenase: ord.

[Compounds on the reference map, across all species]
Pyruvate; L-Glutamate; 2-Oxoglutarate; Oxaloacetate; Glycine; L-Alanine; L-Lysine; L-Aspartate; L-Arginine; L-Glutamine; L-Serine; L-Methionine; L-Ornithine; L-Phenylalanine; Acetaldehyde; L-Cysteine; D-Alanine; Putrescine; L-Histidine; L-Proline; Phenylpyruvate; L-Threonine; D-Glutamate; D-Aspartate; 5-Aminopentanoate; 2,5-Dioxopentanoate; D-Ornithine; N-Acetyl-L-glutamate; LL-2,6-Diaminoheptanedioate; meso-2,6-Diaminoheptanedioate; UDP-N-acetylmuramoyl-L-alanyl-D-glutamate; D-Lysine; D-Serine; D-Proline; D-Arginine; D-Cysteine; D-Glutamine; D-Threonine; D-Methionine; D-Alanyl-D-alanine; 5-Amino-2-oxopentanoic acid; Hydroxyproline; 4-Methylthio-2-oxobutanoic acid; Bacitracin; Cadaverine; D-Lombricine; 5-Oxo-D-proline; D-Phenylalanine; N-Phospho-D-lombricine; 6-Amino-2-oxohexanoate; 2-Amino-4-oxopentanoic acid; cis-4-Hydroxy-D-proline; 1-Pyrroline-2-carboxylate; 5-Guanidino-2-oxopentanoate; 5-D-Glutamyl-D-glutamyl-peptide; (2R,4S)-2,4-Diaminopentanoate; O-D-Alanyl-poly(ribitol phosphate); 1-Pyrroline-4-hydroxy-2-carboxylate; D-Alanyl-alanyl-poly(glycerolphosphate); (2R,5S)-2,5-Diaminohexanoate; N-Acetyl-D-phenylalanine; 2-Amino-5-oxohexanoate; Linatine; 2-Oxo-4-hydroxy-5-aminovalerate; Pyrrole-2-carboxylate; D-Histidine; Staphylopine; (2S)-2-Amino-4-{[(1R)-1-carboxy-2-(1H-imidazol-4-yl)ethyl]amino}butanoate; N-Acetyl-D-glutamate

[Related pathways]
* Glycolysis / Gluconeogenesis; Citrate cycle (TCA cycle); Alanine, aspartate and glutamate metabolism; Glycine, serine and threonine metabolism; Cysteine and methionine metabolism; Lysine biosynthesis; Lysine degradation; Arginine and proline metabolism; Histidine metabolism; Peptidoglycan biosynthesis; Pyruvate metabolism
